Carbon fixation pathways in prokaryotes - Maricaulis maris
KEGG pathway mmr00720
Organism: Maricaulis maris (Prokaryotes > Bacteria > Alphaproteobacteria > Maricaulis)
Projected from a reference pathway through KEGG orthologs, so not all of it need apply to this organism.
Only part of this genome's gene assignments is listed here.
Class: Metabolism > Energy metabolism

[Reactions]
  (R)-Methylmalonyl-CoA <=> Succinyl-CoA (R00833, EC 5.4.99.2). Catalysed by methylmalonyl-CoA mutase: Mmar10_1119.
  Fumarate <=> (S)-Malate. (S)-Malate <=> Fumarate + H2O (R01082, EC 4.2.1.2). Catalysed by fumarate hydratase, class II: Mmar10_2046.
  Acetoacetyl-CoA => Acetyl-CoA. 2 Acetyl-CoA <=> CoA + Acetoacetyl-CoA (R00238, EC 2.3.1.9). Catalysed by acetyl-CoA C-acetyltransferase: Mmar10_0542, Mmar10_0697, Mmar10_2663, Mmar10_2665.
  Acetyl-CoA => Pyruvate. 2 Reduced ferredoxin + Acetyl-CoA + CO2 + 2 H+ <=> 2 Oxidized ferredoxin + Pyruvate + CoA (R01196, EC 1.2.7.11). Catalysed by 2-oxoglutarate/2-oxoacid ferredoxin oxidoreductase subunit alpha: Mmar10_0351.
  Pyruvate => Phosphoenolpyruvate. ATP + Pyruvate + Orthophosphate <=> AMP + Phosphoenolpyruvate + Diphosphate (R00206, EC 2.7.9.1). Catalysed by pyruvate, orthophosphate dikinase: Mmar10_2177.
  Pyruvate => Oxaloacetate. ATP + Pyruvate + HCO3- <=> ADP + Orthophosphate + Oxaloacetate (R00344, EC 6.4.1.1). Catalysed by pyruvate carboxylase: Mmar10_1142.
  Succinyl-CoA => 2-Oxoglutarate. 2 Reduced ferredoxin + Succinyl-CoA + CO2 + 2 H+ <=> 2 Oxidized ferredoxin + 2-Oxoglutarate + CoA (R01197, EC 1.2.7.11, 1.2.7.3). Catalysed by 2-oxoglutarate/2-oxoacid ferredoxin oxidoreductase subunit alpha: Mmar10_0351.
  Isocitrate => cis-Aconitate. Isocitrate <=> cis-Aconitate + H2O (R01900, EC 4.2.1.3). Catalysed by aconitate hydratase A / 2-methylisocitrate dehydratase: Mmar10_2861.
  cis-Aconitate => Citrate. Citrate <=> cis-Aconitate + H2O (R01325, EC 4.2.1.3). Catalysed by aconitate hydratase A / 2-methylisocitrate dehydratase: Mmar10_2861.
  Acetate => Acetyl-CoA. ATP + Acetate + CoA <=> AMP + Diphosphate + Acetyl-CoA (R00235, EC 6.2.1.1). Catalysed by acetyl-CoA synthetase: Mmar10_1621.
